A KEGG organism pathway
Organism: Megamonas funiformis (Prokaryotes > Bacteria > other Bacillota > Megamonas)
Genes are placed on KEGG's reference pathway by orthology. The organism may not use every step.

## Reactions
* Succinate + Quinone => Fumarate + Hydroquinone. Quinone + Succinate <=> Hydroquinone + Fumarate (R02164, EC 1.3.5.1). Catalysed by succinate dehydrogenase flavoprotein subunit: sdhA (GXM21_09205); succinate dehydrogenase iron-sulfur subunit: sdhB (GXM21_09210); succinate dehydrogenase cytochrome b subunit: GXM21_09200.
* Ubiquinone + NADH + H+ => Ubiquinol + NAD+. Ubiquinone + NADH + H+ + 4 H+ <=> Ubiquinol + NAD+ + 4 H+ (R11945, EC 7.1.1.2). Catalysed by NADH-quinone oxidoreductase subunit F: GXM21_01750.

## Other genes on the map
* GXM21_02455: NAD(P)/FAD-dependent oxidoreductase [K03885; EC 1.6.5.9]
* GXM21_01085: cytochrome ubiquinol oxidase subunit I [K00425; EC 7.1.1.7]
* cydB (GXM21_01090): cytochrome d ubiquinol oxidase subunit II [K00426; EC 7.1.1.7]
* GXM21_00945: F0F1 ATP synthase subunit alpha [K02111; EC 7.1.2.2, 7.2.2.1]
* atpD (GXM21_00955): F0F1 ATP synthase subunit beta [K02112; EC 7.1.2.2, 7.2.2.1]
* atpG (GXM21_00950): ATP synthase F1 subunit gamma [K02115]
* GXM21_00940: F0F1 ATP synthase subunit delta [K02113]
* atpC (GXM21_00960): ATP synthase F1 subunit epsilon [K02114]
* atpB (GXM21_00925): F0F1 ATP synthase subunit A [K02108]
* GXM21_08135: hypothetical protein [K02109]
* atpF (GXM21_00935): F0F1 ATP synthase subunit B [K02109]
* atpE (GXM21_00930): F0F1 ATP synthase subunit C [K02110]
* GXM21_06825: hypothetical protein [K02121]
* GXM21_04050: putative manganese-dependent inorganic diphosphatase [K15986; EC 3.6.1.1]
* ppk1 (GXM21_08980): polyphosphate kinase 1 [K00937; EC 2.7.4.1]

The pathway described above: Oxidative phosphorylation - Megamonas funiformis
KEGG pathway mfun00190
Class: Metabolism > Energy metabolism

## Modules complete in this genome
* F-type ATPase, prokaryotes and chloroplasts (M00157)
